Hopanoid biosynthesis in Streptomyces carminius

Class: Secondary metabolite biosynthesis. Proteins placed by automatic annotation (unreviewed entries).

Other members. Genes: CUT44_29445 (A0A2M8LQY9)
